Isopentenyl diphosphate biosynthesis via DXP pathway in Effusibacillus dendaii

Class: Isoprenoid biosynthesis. Proteins placed by automatic annotation (unreviewed entries).

Sub-pathway: isopentenyl diphosphate from 1-deoxy-D-xylulose 5-phosphate
Step 1 of 6: 1-deoxy-D-xylulose-5-phosphate reductoisomerase (EC 1.1.1.267). Genes: dxr1 (skT53_02830, A0A7I8D5A1)
  2-C-methyl-D-erythritol 4-phosphate + NADP(+) = 1-deoxy-D-xylulose 5-phosphate + NADPH + H(+) [RHEA:13717]
Step 3 of 6: 4-(cytidine 5'-diphospho)-2-C-methyl-D-erythritol kinase (EC 2.7.1.148). Genes: ispE (skT53_24030, A0A7I8DB64)
  4-CDP-2-C-methyl-D-erythritol + ATP = 4-CDP-2-C-methyl-D-erythritol 2-phosphate + ADP + H(+) [RHEA:18437]
Step 4 of 6: 2-C-methyl-D-erythritol 2,4-cyclodiphosphate synthase (EC 4.6.1.12); 2-C-methyl-D-erythritol 4-phosphate cytidylyltransferase (EC 2.7.7.60). Genes: ispDF (skT53_23480, A0A7I8DB03)
  4-CDP-2-C-methyl-D-erythritol 2-phosphate = 2-C-methyl-D-erythritol 2,4-cyclic diphosphate + CMP [RHEA:23864]
  2-C-methyl-D-erythritol 4-phosphate + CTP + H(+) = 4-CDP-2-C-methyl-D-erythritol + diphosphate [RHEA:13429]
Step 5 of 6: (E)-4-hydroxy-3-methylbut-2-enyl-diphosphate synthase (flavodoxin) (EC 1.17.7.3). Genes: ispG (skT53_21480, A0A7I8DAE8)
  (2E)-4-hydroxy-3-methylbut-2-enyl diphosphate + oxidized [flavodoxin] + H2O + 2 H(+) = 2-C-methyl-D-erythritol 2,4-cyclic diphosphate + reduced [flavodoxin] [RHEA:43604]
Step 6 of 6: 4-hydroxy-3-methylbut-2-enyl diphosphate reductase (EC 1.17.7.4). Genes: ispH (skT53_17000, A0A7I8D9G1)
  isopentenyl diphosphate + 2 oxidized [2Fe-2S]-[ferredoxin] + H2O = (2E)-4-hydroxy-3-methylbut-2-enyl diphosphate + 2 reduced [2Fe-2S]-[ferredoxin] + 2 H(+) [RHEA:24488]
  dimethylallyl diphosphate + 2 oxidized [2Fe-2S]-[ferredoxin] + H2O = (2E)-4-hydroxy-3-methylbut-2-enyl diphosphate + 2 reduced [2Fe-2S]-[ferredoxin] + 2 H(+) [RHEA:24825]
